Organism: Paeniglutamicibacter cryotolerans. Proteins placed by automatic annotation (unreviewed entries).

Member: glycine hydroxymethyltransferase (EC 2.1.2.1). Genes: glyA (E9229_001678, A0A839QI79), glyA (E9229_002043, A0A839QRH0)
  (6R)-5,10-methylene-5,6,7,8-tetrahydrofolate + glycine + H2O = (6S)-5,6,7,8-tetrahydrofolate + L-serine [RHEA:15481]
Member: methylenetetrahydrofolate reductase (NADH) (EC 1.5.1.54); methylenetetrahydrofolate reductase [NAD(P)H] (EC 1.5.1.20). Genes: E9229_002035 (A0A839QM70)
  (6S)-5-methyl-5,6,7,8-tetrahydrofolate + NAD(+) = (6R)-5,10-methylene-5,6,7,8-tetrahydrofolate + NADH + H(+) [RHEA:19821]
Member: formate--tetrahydrofolate ligase (EC 6.3.4.3). Genes: fhs (E9229_001098, A0A839QGR9)
  (6S)-5,6,7,8-tetrahydrofolate + formate + ATP = (6R)-10-formyltetrahydrofolate + ADP + phosphate [RHEA:20221]
Member: methenyltetrahydrofolate cyclohydrolase (EC 3.5.4.9); methylenetetrahydrofolate dehydrogenase (NADP(+)) (EC 1.5.1.5). Genes: folD (E9229_002044, A0A839QJT5)
  (6R)-5,10-methenyltetrahydrofolate + H2O = (6R)-10-formyltetrahydrofolate + H(+) [RHEA:23700]
  (6R)-5,10-methylene-5,6,7,8-tetrahydrofolate + NADP(+) = (6R)-5,10-methenyltetrahydrofolate + NADPH [RHEA:22812]

Pathway: tetrahydrofolate interconversion (one-carbon metabolism) in Paeniglutamicibacter cryotolerans.
